# Acarbose and validamycin biosynthesis - Paramixta manurensis
KEGG pathway pmak00525
Organism: Paramixta manurensis (Prokaryotes > Bacteria > Enterobacteria > Paramixta)
The steps and any description are KEGG's general ones. This genome's genes are matched to them by orthology.
Class: Metabolism > Biosynthesis of other secondary metabolites

Reactions:
* D-Glucose 1-phosphate => dTDP-glucose. dTTP + D-Glucose 1-phosphate <=> Diphosphate + dTDP-glucose (R02328, EC 2.7.7.24). Catalysed by glucose-1-phosphate thymidylyltransferase: PMPD1_4264.
* dTDP-glucose => dTDP-4-oxo-6-deoxy-D-glucose. dTDP-glucose <=> dTDP-4-oxo-6-deoxy-D-glucose + H2O (R06513, EC 4.2.1.46). Catalysed by dTDP-glucose 4,6-dehydratase: PMPD1_4265.
